Pathway: Citrate cycle (TCA cycle) - Falco peregrinus (peregrine falcon)
KEGG pathway fpg00020
Organism: Falco peregrinus (peregrine falcon) (Eukaryotes > Animals > Birds > Falconiformes)
Genes are placed on KEGG's reference pathway by orthology. The organism may not use every step.
Class: Metabolism > Carbohydrate metabolism

The citrate cycle (TCA cycle, Krebs cycle) is an important aerobic pathway for the final steps of the oxidation of carbohydrates and fatty acids. The cycle starts with acetyl-CoA, the activated form of acetate, derived from glycolysis and pyruvate oxidation for carbohydrates and from beta oxidation of fatty acids. The two-carbon acetyl group in acetyl-CoA is transferred to the four-carbon compound of oxaloacetate to form the six-carbon compound of citrate. In a series of reactions two carbons in citrate are oxidized to CO2 and the reaction pathway supplies NADH for use in the oxidative phosphorylation and other metabolic processes. The pathway also supplies important precursor metabolites including 2-oxoglutarate. At the end of the cycle the remaining four-carbon part is transformed back to oxaloacetate. According to the genome sequence data, many organisms seem to lack genes for the full cycle, but contain genes for specific segments.

Citrate cycle (TCA cycle, Krebs cycle) (module M00009, complete in this genome)
1) Acetyl-CoA + Oxaloacetate <=> Citrate. Citrate + CoA <=> Acetyl-CoA + H2O + Oxaloacetate (R00351, EC 2.3.3.1). Catalysed by citrate synthase: CS (101913088).
2) Citrate <=> Isocitrate. Citrate <=> cis-Aconitate + H2O (R01325, EC 4.2.1.3). Catalysed by aconitate hydratase: ACO1 (101916579), ACO2 (101923757). Then: Isocitrate <=> cis-Aconitate + H2O (R01900, EC 4.2.1.3). Catalysed by aconitate hydratase: ACO1, ACO2. Alternatively: Citrate <=> Isocitrate (R01324, EC 4.2.1.3). Catalysed by aconitate hydratase: ACO1, ACO2.
3) Isocitrate => 2-Oxoglutarate. Isocitrate + NADP+ <=> Oxalosuccinate + NADPH + H+ (R01899, EC 1.1.1.42). Catalysed by isocitrate dehydrogenase: IDH2 (101921293), IDH1 (101923467). Then: Oxalosuccinate <=> 2-Oxoglutarate + CO2 (R00268, EC 1.1.1.42). Catalysed by isocitrate dehydrogenase: IDH2, IDH1. Alternatively: Isocitrate + NADP+ <=> 2-Oxoglutarate + CO2 + NADPH + H+ (R00267, EC 1.1.1.42). Catalysed by isocitrate dehydrogenase: IDH2, IDH1. Alternatively: Isocitrate + NAD+ <=> 2-Oxoglutarate + CO2 + NADH + H+ (R00709, EC 1.1.1.41). Catalysed by isocitrate dehydrogenase (NAD+): IDH3A (101911234), IDH3B (101924179).
4) 2-Oxoglutarate + Enzyme N6-(lipoyl)lysine => [Dihydrolipoyllysine-residue succinyltransferase] S-succinyldihydrolipoyllysine. 2-Oxoglutarate + Thiamin diphosphate <=> 3-Carboxy-1-hydroxypropyl-ThPP + CO2 (R00621, EC 1.2.4.2). Catalysed by 2-oxoglutarate dehydrogenase E1 component: OGDHL (101920361), OGDH (101924442). Then: 3-Carboxy-1-hydroxypropyl-ThPP + Enzyme N6-(lipoyl)lysine <=> [Dihydrolipoyllysine-residue succinyltransferase] S-succinyldihydrolipoyllysine + Thiamin diphosphate (R03316, EC 1.2.4.2). Catalysed by 2-oxoglutarate dehydrogenase E1 component: OGDHL, OGDH. Alternatively: 2-Oxoglutarate + Enzyme N6-(lipoyl)lysine <=> [Dihydrolipoyllysine-residue succinyltransferase] S-succinyldihydrolipoyllysine + CO2 (R01700, EC 1.2.4.2). Catalysed by 2-oxoglutarate dehydrogenase E1 component: OGDHL, OGDH.
5) [Dihydrolipoyllysine-residue succinyltransferase] S-succinyldihydrolipoyllysine <=> Succinyl-CoA + Enzyme N6-(dihydrolipoyl)lysine. Succinyl-CoA + Enzyme N6-(dihydrolipoyl)lysine <=> CoA + [Dihydrolipoyllysine-residue succinyltransferase] S-succinyldihydrolipoyllysine (R02570, EC 2.3.1.61). Catalysed by 2-oxoglutarate dehydrogenase E2 component (dihydrolipoamide succinyltransferase): DLST (101911950).
6) Enzyme N6-(dihydrolipoyl)lysine <=> Enzyme N6-(lipoyl)lysine. Enzyme N6-(dihydrolipoyl)lysine + NAD+ <=> Enzyme N6-(lipoyl)lysine + NADH + H+ (R07618, EC 1.8.1.4). Catalysed by dihydrolipoyl dehydrogenase: DLD (101913453).
7) Succinyl-CoA <=> Succinate. GTP + Succinate + CoA <=> GDP + Orthophosphate + Succinyl-CoA (R00432, EC 6.2.1.4). Catalysed by succinyl-CoA synthetase alpha subunit: SUCLG1 (101923850); succinyl-CoA synthetase beta subunit: SUCLA2 (101913274), SUCLG2 (101920575). Alternatively: ITP + Succinate + CoA <=> IDP + Orthophosphate + Succinyl-CoA (R00727, EC 6.2.1.4). Catalysed by succinyl-CoA synthetase alpha subunit: SUCLG1; succinyl-CoA synthetase beta subunit: SUCLA2, SUCLG2.
8) Succinate <=> Fumarate. Quinone + Succinate <=> Hydroquinone + Fumarate (R02164, EC 1.3.5.1). Catalysed by succinate dehydrogenase (ubiquinone) flavoprotein subunit: SDHA (101916111); succinate dehydrogenase (ubiquinone) iron-sulfur subunit: SDHB (101918141); succinate dehydrogenase (ubiquinone) cytochrome b560 subunit: SDHC (101915881).
9) Fumarate <=> (S)-Malate. (S)-Malate <=> Fumarate + H2O (R01082, EC 4.2.1.2). Catalysed by fumarate hydratase, class II: FH (101916283).
10) (S)-Malate <=> Oxaloacetate. (S)-Malate + NAD+ <=> Oxaloacetate + NADH + H+ (R00342, EC 1.1.1.37). Catalysed by malate dehydrogenase: MDH1 (101913475); malate dehydrogenase: MDH2 (101923367).

Further reactions
* Acetyl-CoA + Oxaloacetate <=> Citrate. ATP + Citrate + CoA <=> ADP + Orthophosphate + Acetyl-CoA + Oxaloacetate (R00352, EC 2.3.3.8). Catalysed by ATP citrate (pro-S)-lyase: ACLY (101918381).

Modules complete in this genome
* Citrate cycle, first carbon oxidation, oxaloacetate => 2-oxoglutarate (M00010)
* Citrate cycle, second carbon oxidation, 2-oxoglutarate => oxaloacetate (M00011)
* Gluconeogenesis, oxaloacetate => fructose-6P (M00003)
* Citrate cycle (TCA cycle, Krebs cycle) (M00009)
* Pyruvate oxidation, pyruvate => acetyl-CoA (M00307)
